Organism: Wolbachia wRi, genome GCF_000022285.1 (Alphaproteobacteria); 2 of 10 orthologous groups of one pathway present.

- MetC, Cystathionine gamma-synthase (COG0626; EC 2.5.1.48): WRI_RS04410 (WP_012673299.1, 413 aa)
  O-succinyl-L-homoserine + L-cysteine = L,L-cystathionine + succinate + H(+)
- MetK, S-adenosylmethionine synthetase (COG0192; EC 2.5.1.6): WRI_RS00580 (WP_007548829.1, 390 aa)
  L-methionine + ATP + H2O = S-adenosyl-L-methionine + phosphate + diphosphate
Not found in this genome: ThrA (COG0460), MetA (COG1897), MET2 (COG2021), MET17 (COG2873), MetE (COG0620), MetH1 (COG0646), MetH2 (COG1410), MetK2 (COG1812)

Pathway or system: Methionine biosynthesis.
